Haemophilus influenzae P642-4396
================================

Carbohydrate-active enzymes of this genome, by CAZy family (locus or protein name [GenBank protein]).
Taxonomy ID: 727
Lineage: cellular organisms; Bacteria; Pseudomonadati; Pseudomonadota; Gammaproteobacteria; Pasteurellales; Pasteurellaceae; Haemophilus
Glycoside Hydrolases (GH) in 11 proteins; GlycosylTransferases (GT) in 31 proteins; Carbohydrate Esterases (CE) in 2 proteins; Carbohydrate-Binding Modules (CBM) in 4 proteins

GH3
  CH603_00170 [AXP53625.1]
GH19
  CH603_03460 [AXP54217.1]
GH23
  CH603_00850 [AXP53749.1]
  CH603_01205 (MltC) [AXP53815.1]
GH24
  CH603_06510 [AXP54758.1]
  CH603_07225 [AXP54888.1]
GH77
  CH603_06915 (MalQ) [AXP54831.1]
GH102
  CH603_05020 [AXP54500.1]
GHnc
  CH603_02905 (MltG) [AXP55322.1]
GT2
  CH603_01935 [AXP53943.1]
  CH603_05950 (fragment) [AXP55334.1]
  CH603_08155 [AXP55053.1]
  CH603_05945 [AXP54655.1]
GT4
  CH603_05935 [AXP54653.1]
  CH603_02450 [AXP54027.1]
GT5
  CH603_06935 (GlgA) [AXP54835.1]
GT8
  CH603_04285 [AXP54371.1]
GT9
  CH603_00650 [AXP53714.1]
  CH603_09080 (WaaF) [AXP55224.1]
  CH603_02585 [AXP54053.1]
  CH603_04265 [AXP54368.1]
GT19
  CH603_09295 [AXP55265.1]
GT25
  CH603_02455 [AXP55321.1]
  CH603_05940 [AXP54654.1]
  CH603_00645 [AXP53713.1]
  CH603_01175 [AXP55318.1]
GT28
  CH603_08935 (MurG) [AXP55195.1]
GT30
  CH603_01940 [AXP53944.1]
GT35
  CH603_06940 [AXP54836.1]
GT41
  CH603_08255 [AXP55072.1]
  CH603_06030 [AXP54670.1]
GT42
  CH603_00615 [AXP53709.1]
  CH603_03760 [AXP54277.1]
GT51
  CH603_00840 (MtgA) [AXP53747.1]
  CH603_02995 [AXP54128.1]
  CH603_05810 (MrcB) [AXP54630.1]
GT52
  CH603_05930 [AXP54652.1]
GT119
  CH603_08940 (FtsW) [AXP55196.1]
  CH603_05530 (RodA) [AXP54580.1]
GTnc
  CH603_07080 (fragment) [AXP55342.1]
CE9
  CH603_04905 [AXP54483.1]
CE11
  CH603_08905 [AXP55189.1]
CBM48+GH13
  CH603_06925 (GlgX) [AXP54833.1]
  CH603_06920 (GlgB) [AXP54832.1]
CBM50
  CH603_01690 (NlpD) [AXP53894.1]
CBM50+CBM50
  CH603_05350 [AXP54547.1]